Pathway: Cationic antimicrobial peptide (CAMP) resistance - Ferriphaselus amnicola
KEGG pathway fam01503
Organism: Ferriphaselus amnicola (Prokaryotes > Bacteria > Betaproteobacteria > Ferriphaselus)
The steps and any description are KEGG's general ones. This genome's genes are matched to them by orthology.
Only part of this genome's gene assignments is listed here.
Class: Human Diseases > Drug resistance: antimicrobial

Cationic antimicrobial peptides (CAMPs) play an important role in host defense against microbial infection and are key components of the innate immune response. These are found among all classes of life ranging from prokaryotes to humans. In addition to the natural peptides, thousands of synthetic variants have been produced. CAMPs weaken the integrity of the bacterial inner and outer membranes and subsequently kill bacterial cells. On the other hand, bacteria have developed a number of mechanisms against CAMPs. These resistance mechanisms include decreased affinity to CAMPs by substitution of anionic cell surface constituents with cationic molecules; biosynthesis and crosslinking of cell envelope components; external trapping mechanisms that bind or neutralize the CAMPs by direct secretion of proteins, or the release of CAMPs binding molecules from the host cell surface; membrane efflux pumps; and production of peptidases.

Interactions and regulation (reference wiring, genes placed by orthology):
Key: -> activation, -| inhibition, => induced expression, =| repressed expression, --- binding, -+- dissociation, ..> indirect effect, -/- lost interaction, ... state change.
OYT1_ch2331 [acrB] --- OYT1_ch2180 [tolC]/OYT1_ch2495 [tolC]
OYT1_ch0350 [lpxA] -> KDO2-lipid A

Genes:
OYT1_ch0350: Acyl-[acyl-carrier-protein]--UDP-N-acetylglucosamine O-acyltransferase [K00677; EC 2.3.1.129]
OYT1_ch1407: N-acetylmuramoyl-L-alanine amidase AmiC [K01448; EC 3.5.1.28]
OYT1_ch2180: Outer membrane protein OprM [K12340]
OYT1_ch2495: Outer membrane protein TolC [K12340]
OYT1_ch2331: Multidrug export protein AcrF [K18138]
